EMBL GEMs Caloramator quimbayensis USBA 833: Glyoxylate Metabolism
Organism: Caloramator quimbayensis USBA 833
3 reactions and 1 gene.
The model file names no subsystems; reactions are grouped by the subsystem or pathway that their identifiers have in BiGG, VMH, KEGG or MetaCyc, so a group may be only a fragment of its pathway.

reaction | equation | compartment | EC | gene rule | PMID
Glyoxalate carboligase | 2 Glyoxylate + H+ -> 2-Hydroxy-3-oxopropanoate + CO2 | cytosol | 4.1.1.47 | - | -
Glycolate dehydrogenase (NAD) | Glyoxylate + H+ + NADH -> Glycolate + NAD+ | cytosol | 1.1.1.79 | WP_078697122.1 | -
Glycolate dehydrogenase (NADP) | Glyoxylate + H+ + NADPH -> Glycolate + NADP+ | cytosol | 1.1.1.79 | WP_078697122.1 | -